Organism: Desulfosporosinus metallidurans. Proteins placed by automatic annotation (unreviewed entries).

Sub-pathway: ppGpp from GTP
Step 1 of 2: GTP diphosphokinase (EC 2.7.6.5). Genes: DSOL_1882 (A0A1Q8QY83)
  GTP + ATP = guanosine 3'-diphosphate 5'-triphosphate + AMP [RHEA:22088]

Pathway: ppGpp biosynthesis (purine metabolism) in Desulfosporosinus metallidurans.
